Pathway: Purine metabolism - Paenibacillus peoriae
KEGG pathway ppeo00230
Organism: Paenibacillus peoriae (Prokaryotes > Bacteria > Bacilli > Paenibacillus)
The steps and any description are KEGG's general ones. This genome's genes are matched to them by orthology.
Class: Metabolism > Nucleotide metabolism

## De novo purine biosynthesis, PRPP + glutamine => IMP (module M00048, complete in this genome)
1. 5-Phospho-alpha-D-ribose 1-diphosphate + L-Glutamine => 5-Phosphoribosylamine. 5-Phosphoribosylamine + Diphosphate + L-Glutamate <=> L-Glutamine + 5-Phospho-alpha-D-ribose 1-diphosphate + H2O (R01072, EC 2.4.2.14). Catalysed by amidophosphoribosyltransferase: ABE82_03970.
2. 5-Phosphoribosylamine => 5'-Phosphoribosylglycinamide. ATP + 5-Phosphoribosylamine + Glycine <=> ADP + Orthophosphate + 5'-Phosphoribosylglycinamide (R04144, EC 6.3.4.13). Catalysed by phosphoribosylamine---glycine ligase: ABE82_03990.
3. 5'-Phosphoribosylglycinamide => 5'-Phosphoribosyl-N-formylglycinamide. 10-Formyltetrahydrofolate + 5'-Phosphoribosylglycinamide <=> Tetrahydrofolate + 5'-Phosphoribosyl-N-formylglycinamide (R04325, EC 2.1.2.2). Catalysed by phosphoribosylglycinamide formyltransferase 1: ABE82_03980. Alternatively: Formate + ATP + 5'-Phosphoribosylglycinamide <=> ADP + Orthophosphate + 5'-Phosphoribosyl-N-formylglycinamide (R06974, EC 6.3.1.21). Catalysed by phosphoribosylglycinamide formyltransferase 2: purT (ABE82_14550).
4. 5'-Phosphoribosyl-N-formylglycinamide => 2-(Formamido)-N1-(5'-phosphoribosyl)acetamidine. ATP + 5'-Phosphoribosyl-N-formylglycinamide + L-Glutamine + H2O <=> ADP + Orthophosphate + 2-(Formamido)-N1-(5'-phosphoribosyl)acetamidine + L-Glutamate (R04463, EC 6.3.5.3). Catalysed by phosphoribosylformylglycinamidine synthase subunit PurS: ABE82_03955; phosphoribosylformylglycinamidine synthase subunit PurQ / glutaminase: ABE82_03960; phosphoribosylformylglycinamidine synthase subunit PurL: ABE82_03965.
5. 2-(Formamido)-N1-(5'-phosphoribosyl)acetamidine => Aminoimidazole ribotide. ATP + 2-(Formamido)-N1-(5'-phosphoribosyl)acetamidine <=> ADP + Orthophosphate + Aminoimidazole ribotide (R04208, EC 6.3.3.1). Catalysed by phosphoribosylformylglycinamidine cyclo-ligase: ABE82_03975.
6. Aminoimidazole ribotide => 5-Carboxyamino-1-(5-phospho-D-ribosyl)imidazole. ATP + Aminoimidazole ribotide + HCO3- <=> ADP + Orthophosphate + 5-Carboxyamino-1-(5-phospho-D-ribosyl)imidazole (R07404, EC 6.3.4.18). Catalysed by 5-(carboxyamino)imidazole ribonucleotide synthase: ABE82_03935.
7. 5-Carboxyamino-1-(5-phospho-D-ribosyl)imidazole <=> 1-(5-Phospho-D-ribosyl)-5-amino-4-imidazolecarboxylate (R07405, EC 5.4.99.18). Catalysed by 5-(carboxyamino)imidazole ribonucleotide mutase: ABE82_03930.
8. 1-(5-Phospho-D-ribosyl)-5-amino-4-imidazolecarboxylate <=> 1-(5'-Phosphoribosyl)-5-amino-4-(N-succinocarboxamide)-imidazole. ATP + 1-(5-Phospho-D-ribosyl)-5-amino-4-imidazolecarboxylate + L-Aspartate <=> ADP + Orthophosphate + 1-(5'-Phosphoribosyl)-5-amino-4-(N-succinocarboxamide)-imidazole (R04591, EC 6.3.2.6). Catalysed by phosphoribosylaminoimidazole-succinocarboxamide synthase: ABE82_03950.
9. 1-(5'-Phosphoribosyl)-5-amino-4-(N-succinocarboxamide)-imidazole <=> 1-(5'-Phosphoribosyl)-5-amino-4-imidazolecarboxamide. 1-(5'-Phosphoribosyl)-5-amino-4-(N-succinocarboxamide)-imidazole <=> Fumarate + 1-(5'-Phosphoribosyl)-5-amino-4-imidazolecarboxamide (R04559, EC 4.3.2.2). Catalysed by adenylosuccinate lyase: ABE82_03940.
10. 1-(5'-Phosphoribosyl)-5-amino-4-imidazolecarboxamide => 1-(5'-Phosphoribosyl)-5-formamido-4-imidazolecarboxamide. 10-Formyltetrahydrofolate + 1-(5'-Phosphoribosyl)-5-amino-4-imidazolecarboxamide <=> Tetrahydrofolate + 1-(5'-Phosphoribosyl)-5-formamido-4-imidazolecarboxamide (R04560, EC 2.1.2.3). Catalysed by phosphoribosylaminoimidazolecarboxamide formyltransferase / IMP cyclohydrolase: purH (ABE82_03985).
11. 1-(5'-Phosphoribosyl)-5-formamido-4-imidazolecarboxamide <=> IMP. IMP + H2O <=> 1-(5'-Phosphoribosyl)-5-formamido-4-imidazolecarboxamide (R01127, EC 3.5.4.10). Catalysed by phosphoribosylaminoimidazolecarboxamide formyltransferase / IMP cyclohydrolase: purH.

## Guanine ribonucleotide biosynthesis, IMP => GDP,GTP (module M00050, complete in this genome)
1. IMP => Xanthosine 5'-phosphate. IMP + NAD+ + H2O <=> Xanthosine 5'-phosphate + NADH + H+ (R01130, EC 1.1.1.205). Catalysed by IMP dehydrogenase: ABE82_00445.
2. Xanthosine 5'-phosphate => GMP. ATP + Xanthosine 5'-phosphate + Ammonia <=> AMP + Diphosphate + GMP (R01230, EC 6.3.5.2). Catalysed by GMP synthase (glutamine-hydrolysing): ABE82_03840. Alternatively: ATP + Xanthosine 5'-phosphate + L-Glutamine + H2O <=> AMP + Diphosphate + GMP + L-Glutamate (R01231, EC 6.3.5.2). Catalysed by GMP synthase (glutamine-hydrolysing): ABE82_03840.
3. GMP <=> GDP. ATP + GMP <=> ADP + GDP (R00332, EC 2.7.4.8). Catalysed by guanylate kinase: ABE82_15875.
4. GDP <=> GTP. ATP + GDP <=> ADP + GTP (R00330, EC 2.7.4.6). Catalysed by nucleoside-diphosphate kinase: ABE82_15025.

## Adenine ribonucleotide biosynthesis, IMP => ADP,ATP (module M00049, complete in this genome)
1. IMP => N6-(1,2-Dicarboxyethyl)-AMP. GTP + IMP + L-Aspartate <=> GDP + Orthophosphate + N6-(1,2-Dicarboxyethyl)-AMP (R01135, EC 6.3.4.4). Catalysed by adenylosuccinate synthase: ABE82_25765.
2. N6-(1,2-Dicarboxyethyl)-AMP => AMP. N6-(1,2-Dicarboxyethyl)-AMP <=> Fumarate + AMP (R01083, EC 4.3.2.2). Catalysed by adenylosuccinate lyase: ABE82_03940.
3. AMP <=> ADP. ATP + AMP <=> 2 ADP (R00127, EC 2.7.4.3). Catalysed by adenylate kinase: ABE82_22440.
4. ADP <=> ATP. ATP + NDP <=> ADP + Nucleoside triphosphate (R00331, EC 2.7.4.6). Catalysed by nucleoside-diphosphate kinase: ABE82_15025.

## Deoxyribonucleotide biosynthesis, ADP/GDP/CDP/UDP => dATP/dGTP/dCTP/dUTP (module M00053, complete in this genome)
1. ADP => dADP. dADP + Thioredoxin disulfide + H2O <=> Thioredoxin + ADP (R02017, EC 1.17.4.1). Catalysed by ribonucleoside-diphosphate reductase alpha chain: ABE82_02440, ABE82_09415; ribonucleoside-diphosphate reductase beta chain: ABE82_02435, ABE82_09410.
2. dADP <=> dATP. ATP + dADP <=> ADP + dATP (R01137, EC 2.7.4.6). Catalysed by nucleoside-diphosphate kinase: ABE82_15025.
3. New starting compound: GDP => dGDP. dGDP + Thioredoxin disulfide + H2O <=> GDP + Thioredoxin (R02019, EC 1.17.4.1). Catalysed by ribonucleoside-diphosphate reductase alpha chain: ABE82_02440, ABE82_09415; ribonucleoside-diphosphate reductase beta chain: ABE82_02435, ABE82_09410.
4. dGDP <=> dGTP. ATP + dGDP <=> ADP + dGTP (R01857, EC 2.7.4.6). Catalysed by nucleoside-diphosphate kinase: ABE82_15025.
5. New starting compound: CDP => dCDP. dCDP + Thioredoxin disulfide + H2O <=> Thioredoxin + CDP (R02024, EC 1.17.4.1). Catalysed by ribonucleoside-diphosphate reductase alpha chain: ABE82_02440, ABE82_09415; ribonucleoside-diphosphate reductase beta chain: ABE82_02435, ABE82_09410.
6. dCDP => dCTP. ATP + dCDP <=> ADP + dCTP (R02326, EC 2.7.4.6). Catalysed by nucleoside-diphosphate kinase: ABE82_15025.
7. New starting compound: UDP => dUDP. dUDP + Thioredoxin disulfide + H2O <=> Thioredoxin + UDP (R02018, EC 1.17.4.1). Catalysed by ribonucleoside-diphosphate reductase alpha chain: ABE82_02440, ABE82_09415; ribonucleoside-diphosphate reductase beta chain: ABE82_02435, ABE82_09410.
8. dUDP => dUTP. ATP + dUDP <=> ADP + dUTP (R02331, EC 2.7.4.6). Catalysed by nucleoside-diphosphate kinase: ABE82_15025.

## Adenine ribonucleotide degradation, AMP => Urate (module M00958, partly present)
1. AMP => IMP. Reaction R00181. No gene is listed for this step.
2. IMP => Inosine. IMP + H2O <=> Inosine + Orthophosphate (R01126, EC 3.1.3.5). Catalysed by 5'-nucleotidase: ABE82_08255; 5'-nucleotidase / UDP-sugar diphosphatase: ABE82_05650.
3. From the substrate of step 1: AMP => Adenosine. AMP + H2O <=> Adenosine + Orthophosphate (R00183, EC 3.1.3.5). Catalysed by 5'-nucleotidase: ABE82_08255; 5'-nucleotidase / UDP-sugar diphosphatase: ABE82_05650.
4. Adenosine => Inosine. Adenosine + H2O <=> Inosine + Ammonia (R01560, EC 3.5.4.4). Catalysed by purine-nucleoside/S-methyl-5'-thioadenosine phosphorylase / adenosine deaminase: ABE82_16660.
5. Inosine <=> Hypoxanthine. Inosine + Orthophosphate <=> Hypoxanthine + alpha-D-Ribose 1-phosphate (R01863, EC 2.4.2.1). Catalysed by purine-nucleoside phosphorylase: ABE82_15340; purine-nucleoside phosphorylase: ABE82_21740; purine-nucleoside/S-methyl-5'-thioadenosine phosphorylase / adenosine deaminase: ABE82_16660; purine/pyrimidine-nucleoside phosphorylase: ABE82_06685.
6. Hypoxanthine => Xanthine. Reaction R01768 or R01769. No gene is listed for this step.
7. Xanthine => Urate. Reaction R02103 or R02107. No gene is listed for this step.

## Guanine ribonucleotide degradation, GMP => Urate (module M00959, partly present)
1. GMP => Guanosine. GMP + H2O <=> Guanosine + Orthophosphate (R01227, EC 3.1.3.5). Catalysed by 5'-nucleotidase: ABE82_08255; 5'-nucleotidase / UDP-sugar diphosphatase: ABE82_05650.
2. Guanosine <=> Guanine. Guanosine + Orthophosphate <=> Guanine + alpha-D-Ribose 1-phosphate (R02147, EC 2.4.2.1). Catalysed by purine-nucleoside phosphorylase: ABE82_15340; purine-nucleoside phosphorylase: ABE82_21740; purine-nucleoside/S-methyl-5'-thioadenosine phosphorylase / adenosine deaminase: ABE82_16660; purine/pyrimidine-nucleoside phosphorylase: ABE82_06685.
3. Guanine => Xanthine. Reaction R01676. No gene is listed for this step.
4. Xanthine => Urate. Reaction R02103 or R02107. No gene is listed for this step.

## Further reactions
  D-Ribose 5-phosphate => 5-Phospho-alpha-D-ribose 1-diphosphate. ATP + D-Ribose 5-phosphate <=> AMP + 5-Phospho-alpha-D-ribose 1-diphosphate (R01049, EC 2.7.6.1). Catalysed by ribose-phosphate pyrophosphokinase: ABE82_00195.
  1-(5'-Phosphoribosyl)-5-amino-4-imidazolecarboxamide <=> 5-Amino-4-imidazolecarboxyamide. 1-(5'-Phosphoribosyl)-5-amino-4-imidazolecarboxamide + Diphosphate <=> 5-Amino-4-imidazolecarboxyamide + 5-Phospho-alpha-D-ribose 1-diphosphate (R04378, EC 2.4.2.7). Catalysed by adenine phosphoribosyltransferase: ABE82_19105.
  Adenine => Hypoxanthine. Adenine + H2O <=> Hypoxanthine + Ammonia (R01244, EC 3.5.4.2). Catalysed by adenine deaminase: ABE82_24080, ABE82_09530.
  Hypoxanthine => IMP. IMP + Diphosphate <=> Hypoxanthine + 5-Phospho-alpha-D-ribose 1-diphosphate (R01132, EC 2.4.2.8). Catalysed by hypoxanthine phosphoribosyltransferase: ABE82_00295.
  Adenine <=> Deoxyadenosine. Deoxyadenosine + Orthophosphate <=> Adenine + 2-Deoxy-D-ribose 1-phosphate (R02557, EC 2.4.2.1). Catalysed by purine-nucleoside phosphorylase: ABE82_15340; purine-nucleoside phosphorylase: ABE82_21740.
  Deoxyadenosine => dAMP. ATP + Deoxyadenosine <=> ADP + dAMP (R02089, EC 2.7.1.76). Catalysed by deoxyadenosine/deoxycytidine kinase: ABE82_04395.
  dAMP <=> dADP. ATP + dAMP <=> ADP + dADP (R01547, EC 2.7.4.3). Catalysed by adenylate kinase: ABE82_22440.
  dAMP <=> Deoxyadenosine. dAMP + H2O <=> Deoxyadenosine + Orthophosphate (R02088, EC 3.1.3.5). Catalysed by 5'-nucleotidase: ABE82_08255; 5'-nucleotidase / UDP-sugar diphosphatase: ABE82_05650.
  Deoxyinosine <=> Hypoxanthine. Deoxyinosine + Orthophosphate <=> Hypoxanthine + 2-Deoxy-D-ribose 1-phosphate (R02748, EC 2.4.2.1). Catalysed by purine-nucleoside phosphorylase: ABE82_15340; purine-nucleoside phosphorylase: ABE82_21740.
  AMP <=> Adenine. AMP + Diphosphate <=> Adenine + 5-Phospho-alpha-D-ribose 1-diphosphate (R00190, EC 2.4.2.7). Catalysed by adenine phosphoribosyltransferase: ABE82_19105.
  Adenosine <=> Adenine. Adenosine + Orthophosphate <=> Adenine + alpha-D-Ribose 1-phosphate (R01561, EC 2.4.2.1). Catalysed by purine-nucleoside phosphorylase: ABE82_15340; purine-nucleoside phosphorylase: ABE82_21740; purine-nucleoside/S-methyl-5'-thioadenosine phosphorylase / adenosine deaminase: ABE82_16660; purine/pyrimidine-nucleoside phosphorylase: ABE82_06685.
  Xanthine => Xanthosine 5'-phosphate. Xanthosine 5'-phosphate + Diphosphate <=> Xanthine + 5-Phospho-alpha-D-ribose 1-diphosphate (R02142, EC 2.4.2.22, 2.4.2.8). Catalysed by hypoxanthine phosphoribosyltransferase: ABE82_00295; xanthine phosphoribosyltransferase: ABE82_25025, ABE82_09205.
  Xanthosine 5'-phosphate => Xanthosine. Xanthosine 5'-phosphate + H2O <=> Xanthosine + Orthophosphate (R02719, EC 3.1.3.5). Catalysed by 5'-nucleotidase: ABE82_08255; 5'-nucleotidase / UDP-sugar diphosphatase: ABE82_05650.
  Xanthosine <=> Xanthine. Xanthosine + Orthophosphate <=> Xanthine + alpha-D-Ribose 1-phosphate (R02297, EC 2.4.2.1). Catalysed by purine-nucleoside phosphorylase: ABE82_15340; purine-nucleoside phosphorylase: ABE82_21740; purine/pyrimidine-nucleoside phosphorylase: ABE82_06685.
  ATP => 3',5'-Cyclic AMP. ATP <=> 3',5'-Cyclic AMP + Diphosphate (R00089, EC 4.6.1.1). Catalysed by adenylate cyclase: ABE82_25980.
  ATP => dATP. ATP + Formate <=> dATP + CO2 + H2O (R11634, EC 1.1.98.6). Catalysed by ribonucleoside-triphosphate reductase (formate): ABE82_24020.
  Guanine => GMP. GMP + Diphosphate <=> Guanine + 5-Phospho-alpha-D-ribose 1-diphosphate (R01229, EC 2.4.2.22, 2.4.2.8). Catalysed by hypoxanthine phosphoribosyltransferase: ABE82_00295; xanthine phosphoribosyltransferase: ABE82_25025, ABE82_09205.
  dGTP => dGMP. dGTP + H2O <=> dGMP + Diphosphate (R01855, EC 3.6.1.-). Catalysed by XTP/dITP diphosphohydrolase: ABE82_19755.
  dGMP <=> Deoxyguanosine. dGMP + H2O <=> Deoxyguanosine + Orthophosphate (R01968, EC 3.1.3.5). Catalysed by 5'-nucleotidase: ABE82_08255; 5'-nucleotidase / UDP-sugar diphosphatase: ABE82_05650.
  Deoxyguanosine <=> dGMP. ATP + Deoxyguanosine <=> ADP + dGMP (R01967, EC 2.7.1.113). Catalysed by deoxyguanosine kinase: ABE82_04390.
  dGMP <=> dGDP. ATP + dGMP <=> ADP + dGDP (R02090, EC 2.7.4.8). Catalysed by guanylate kinase: ABE82_15875.
  N6-Succino-2-amino-2'-deoxyadenylate => dZMP. N6-Succino-2-amino-2'-deoxyadenylate <=> dZMP + Fumarate (R12851, EC 4.3.2.2). Catalysed by adenylosuccinate lyase: ABE82_03940.
  dZMP => dZDP. dZMP + ATP <=> dZDP + ADP (R12852, EC 2.7.4.8). Catalysed by guanylate kinase: ABE82_15875.
  dZDP => dZTP. dZDP + ATP <=> dZTP + ADP (R12853, EC 2.7.4.6). Catalysed by nucleoside-diphosphate kinase: ABE82_15025.
  Deoxyguanosine <=> Guanine. Deoxyguanosine + Orthophosphate <=> Guanine + 2-Deoxy-D-ribose 1-phosphate (R01969, EC 2.4.2.1). Catalysed by purine-nucleoside phosphorylase: ABE82_15340; purine-nucleoside phosphorylase: ABE82_21740.
  dGTP => Deoxyguanosine. dGTP + H2O <=> Deoxyguanosine + Triphosphate (R01856, EC 3.1.5.1). Catalysed by dGTPase: ABE82_05850.
  GTP => Guanosine 3'-diphosphate 5'-triphosphate. ATP + GTP <=> AMP + Guanosine 3'-diphosphate 5'-triphosphate (R00429, EC 2.7.6.5). Catalysed by GTP diphosphokinase / guanosine-3',5'-bis(diphosphate) 3'-diphosphatase: ABE82_19095; GTP pyrophosphokinase: ABE82_02730, ABE82_20320, ABE82_09160.
  Guanosine 3'-diphosphate 5'-triphosphate <=> Guanosine 3',5'-bis(diphosphate). Guanosine 3'-diphosphate 5'-triphosphate + H2O <=> Guanosine 3',5'-bis(diphosphate) + Orthophosphate (R03409, EC 3.6.1.11, 3.6.1.40). Catalysed by exopolyphosphatase / guanosine-5'-triphosphate,3'-diphosphate pyrophosphatase: ABE82_20460.
  Guanosine 3',5'-bis(diphosphate) <=> GDP. Guanosine 3',5'-bis(diphosphate) + H2O <=> GDP + Diphosphate (R00336, EC 3.1.7.2). Catalysed by GTP diphosphokinase / guanosine-3',5'-bis(diphosphate) 3'-diphosphatase: ABE82_19095.
  GTP => 3',5'-Cyclic GMP. GTP <=> 3',5'-Cyclic GMP + Diphosphate (R00434, EC 4.6.1.1). Catalysed by adenylate cyclase: ABE82_25980.
  GTP => dGTP. GTP + Formate <=> dGTP + CO2 + H2O (R11633, EC 1.1.98.6). Catalysed by ribonucleoside-triphosphate reductase (formate): ABE82_24020.
  IDP <=> ITP. ATP + IDP <=> ADP + ITP (R00722, EC 2.7.4.6). Catalysed by nucleoside-diphosphate kinase: ABE82_15025.
  ITP => IMP. ITP + H2O <=> IMP + Diphosphate (R00720, EC 3.6.1.66). Catalysed by XTP/dITP diphosphohydrolase: ABE82_19755.
  ADP-ribose => D-Ribose 5-phosphate. ADP-ribose + H2O <=> AMP + D-Ribose 5-phosphate (R01054, EC 3.6.1.13, 3.6.1.-). Catalysed by ADP-ribose diphosphatase: ABE82_15370.
  alpha-D-Ribose 1-phosphate <=> D-Ribose 5-phosphate (R01057, EC 5.4.2.2, 5.4.2.7). Catalysed by phosphoglucomutase: ABE82_23335; phosphopentomutase: ABE82_21745.
  XTP => Xanthosine 5'-phosphate. XTP + H2O <=> Xanthosine 5'-phosphate + Diphosphate (R02720, EC 3.6.1.66). Catalysed by XTP/dITP diphosphohydrolase: ABE82_19755.
  dIDP <=> dITP. ATP + dIDP <=> ADP + dITP (R03530, EC 2.7.4.6). Catalysed by nucleoside-diphosphate kinase: ABE82_15025.
  dITP => 2'-Deoxyinosine 5'-phosphate. dITP + H2O <=> 2'-Deoxyinosine 5'-phosphate + Diphosphate (R03531, EC 3.6.1.66). Catalysed by XTP/dITP diphosphohydrolase: ABE82_19755.
  2',3'-Cyclic AMP => 3'-AMP. 2',3'-Cyclic AMP + H2O <=> 3'-AMP (R03537, EC 3.1.4.16). Catalysed by 2',3'-cyclic-nucleotide 2'-phosphodiesterase / 3'-nucleotidase: ABE82_02205, cpdB (ABE82_21675); 2',3'-cyclic-nucleotide 2'-phosphodiesterase: ABE82_10530.
  3'-AMP => Adenosine. 3'-AMP + H2O <=> Adenosine + Orthophosphate (R01562, EC 3.1.3.6). Catalysed by 2',3'-cyclic-nucleotide 2'-phosphodiesterase / 3'-nucleotidase: ABE82_02205, cpdB.
  2',3'-Cyclic GMP => Guanosine 3'-phosphate. 2',3'-Cyclic GMP + H2O <=> Guanosine 3'-phosphate (R05135, EC 3.1.4.16). Catalysed by 2',3'-cyclic-nucleotide 2'-phosphodiesterase / 3'-nucleotidase: ABE82_02205, cpdB; 2',3'-cyclic-nucleotide 2'-phosphodiesterase: ABE82_10530.
  Guanosine 3'-phosphate => Guanosine. Guanosine 3'-phosphate + H2O <=> Guanosine + Orthophosphate (R02148, EC 3.1.3.6). Catalysed by 2',3'-cyclic-nucleotide 2'-phosphodiesterase / 3'-nucleotidase: ABE82_02205, cpdB.
  Sulfate => Adenylyl sulfate. ATP + Sulfate <=> Diphosphate + Adenylyl sulfate (R00529, EC 2.7.7.4). Catalysed by sulfate adenylyltransferase: sat (ABE82_22370).
  Adenylyl sulfate => 3'-Phosphoadenylyl sulfate. ATP + Adenylyl sulfate <=> ADP + 3'-Phosphoadenylyl sulfate (R00509, EC 2.7.1.25). Catalysed by adenylylsulfate kinase: ABE82_13420.

## Modules complete in this genome
  De novo purine biosynthesis, PRPP + glutamine => IMP (M00048)
  Adenine ribonucleotide biosynthesis, IMP => ADP,ATP (M00049)
  Guanine ribonucleotide biosynthesis, IMP => GDP,GTP (M00050)
  Deoxyribonucleotide biosynthesis, ADP/GDP/CDP/UDP => dATP/dGTP/dCTP/dUTP (M00053)
  PRPP biosynthesis, ribose-5P => PRPP (M00005)
